MapMan bin: Vesicle trafficking > post-Golgi trafficking > vesicle tethering > RAB-GTPase activation > RAB-GTPase-activating protein (RAB-GAP)
Species: Solanum tuberosum
Database: MapMan bin assignment (PLAZA 5.0)
Identifier: 22.3.4.2.1
Parent bin: Vesicle trafficking > post-Golgi trafficking > vesicle tethering > RAB-GTPase activation

Genes assigned to this bin (16):
PGSC0003DMG402010311, LOC102604464, PGSC0003DMG402014716, LOC102588158, LOC102580964, LOC102591683, LOC102585980, LOC102587117, LOC102581749, LOC102586750, LOC102584225, LOC102605290, LOC102583943, LOC102589093, PGSC0003DMG400003080, LOC102587064
